Organism: Arabidopsis thaliana
Source: MapMan bin assignment (MapMan store resource 532)

Genes assigned to this bin (3):
- AT1G52670 (Single hybrid motif superfamily protein)
- AT3G15690 (Single hybrid motif superfamily protein)
- AT3G56130 (biotin/lipoyl attachment domain-containing protein)

MapMan bin: Lipid metabolism > fatty acid metabolism > acetyl-CoA carboxylation > polymeric acetyl-CoA carboxylase complex > BC-BCCP-BADC subcomplex > regulatory subunit (BADC)
Identifier: 5.1.3.2.3.3
Parent bin: Lipid metabolism > fatty acid metabolism > acetyl-CoA carboxylation > polymeric acetyl-CoA carboxylase complex > BC-BCCP-BADC subcomplex
